A KEGG organism pathway
Organism: Kutzneria albida (Prokaryotes > Bacteria > Actinomycetota > Kutzneria)
Genes are placed on KEGG's reference pathway by orthology. The organism may not use every step.

[Reaction sequence 1 (genes listed for only part of it)]
(1) Geranylgeranyl diphosphate => Prephytoene diphosphate. 2 Geranylgeranyl diphosphate <=> Diphosphate + Prephytoene diphosphate (R02065, EC 2.5.1.32). Catalysed by 15-cis-phytoene synthase: KALB_4047, KALB_2031.
(2) Prephytoene diphosphate => 15-cis-Phytoene. Prephytoene diphosphate <=> Diphosphate + 15-cis-Phytoene (R04218, EC 2.5.1.32). Catalysed by 15-cis-phytoene synthase: KALB_4047, KALB_2031.
(3) 15-cis-Phytoene => 15,9'-dicis-Phytofluene. Reaction R09653. No gene is listed for this step.
(4) 15,9'-dicis-Phytofluene => 9,15,9'-tricis-zeta-Carotene. Reaction R09654. No gene is listed for this step.
(5) 9,15,9'-tricis-zeta-Carotene => 9,9'-dicis-zeta-Carotene. Reaction R09655. No gene is listed for this step.
(6) 9,9'-dicis-zeta-Carotene => 7,9,9'-tricis-Neurosporene. Reaction R09656. No gene is listed for this step.
(7) 7,9,9'-tricis-Neurosporene => 7,9,7',9'-tetracis-Lycopene. Reaction R09658. No gene is listed for this step.
(8) 7,9,7',9'-tetracis-Lycopene => Lycopene. Reaction R07512. No gene is listed for this step.
(9) From the product of step 2: 15-cis-Phytoene => all-trans-Phytofluene. 15-cis-Phytoene + Acceptor <=> all-trans-Phytofluene + Reduced acceptor (R09692, EC 1.3.99.28, 1.3.99.29, 1.3.99.31). Catalysed by phytoene desaturase: KALB_6732.
(10) all-trans-Phytofluene => all-trans-zeta-Carotene. all-trans-Phytofluene + Acceptor <=> all-trans-zeta-Carotene + Reduced acceptor (R04787, EC 1.3.99.28, 1.3.99.29, 1.3.99.31). Catalysed by phytoene desaturase: KALB_6732.
(11) all-trans-zeta-Carotene => all-trans-Neurosporene. all-trans-zeta-Carotene + Reduced acceptor + Oxygen <=> all-trans-Neurosporene + 2 H2O + Acceptor (R04798, EC 1.3.99.26, 1.3.99.28, 1.3.99.31). Catalysed by phytoene desaturase: KALB_6732.
(12) all-trans-Neurosporene => Lycopene. all-trans-Neurosporene + Reduced acceptor + Oxygen <=> Lycopene + Acceptor + 2 H2O (R04800, EC 1.3.99.26, 1.3.99.31). Catalysed by phytoene desaturase: KALB_6732.

[Reaction sequence 2 (genes listed for only part of it)]
(1) Lycopene <=> gamma-Carotene (R05341, EC 5.5.1.19). Catalysed by lycopene beta-cyclase: KALB_3743.
(2) gamma-Carotene <=> beta-Carotene (R03824, EC 5.5.1.19). Catalysed by lycopene beta-cyclase: KALB_3743.
(3) beta-Carotene => beta-Cryptoxanthin. Reaction R07558. No gene is listed for this step.
(4) beta-Cryptoxanthin => Zeaxanthin. Reaction R07559. No gene is listed for this step.

[Further reactions]
delta-Carotene <=> alpha-Carotene (R06962, EC 5.5.1.19). Catalysed by lycopene beta-cyclase: KALB_3743.
Prephytoene diphosphate => 15-cis-Phytoene. Prephytoene diphosphate <=> all-trans-Phytoene + Diphosphate (R07270, EC 2.5.1.32). Catalysed by 15-cis-phytoene synthase: KALB_4047, KALB_2031.
all-trans-Neurosporene <=> beta-Zeacarotene (R04801, EC 5.5.1.19). Catalysed by lycopene beta-cyclase: KALB_3743.
beta-Zeacarotene <=> 7,8-Dihydro-beta-carotene (R07856, EC 5.5.1.19). Catalysed by lycopene beta-cyclase: KALB_3743.

The pathway described above: Carotenoid biosynthesis - Kutzneria albida
KEGG pathway kal00906
Class: Metabolism > Metabolism of terpenoids and polyketides

[Modules complete in this genome]
Lycopene biosynthesis, geranylgeranyl-PP => lycopene (M00097)
